MapMan bin: Vesicle trafficking > endocytic trafficking > ubiquitylated cargo adaptation > cargo deubiquitination
Species: Tripterygium wilfordii
Database: MapMan bin assignment (PLAZA 5.0)
Identifier: 22.4.3.2
Parent bin: Vesicle trafficking > endocytic trafficking > ubiquitylated cargo adaptation
Child terms with annotated genes: Vesicle trafficking > endocytic trafficking > ubiquitylated cargo adaptation > cargo deubiquitination > deubiquitinase (AMSH) (4); Vesicle trafficking > endocytic trafficking > ubiquitylated cargo adaptation > cargo deubiquitination > deubiquitinase recruiting protein (BRO1) (1)

Vesicle trafficking > endocytic trafficking > ubiquitylated cargo adaptation > cargo deubiquitination > deubiquitinase (AMSH) (4):
- TWI36G0674
- TWI81G0493
- TWI53G0938
- TWI73G0765

Vesicle trafficking > endocytic trafficking > ubiquitylated cargo adaptation > cargo deubiquitination > deubiquitinase recruiting protein (BRO1) (1):
- TWI31G1382
